Nucleotide Metabolism in Sporosarcina newyorkensis 2681
Subsystem of EMBL GEMs Sporosarcina newyorkensis 2681, a genome-scale metabolic model of Sporosarcina newyorkensis 2681. It holds 4 reactions and 4 genes.
The model file names no subsystems; reactions are grouped by the subsystem or pathway that their identifiers have in BiGG, VMH, KEGG or MetaCyc, so a group may be only a fragment of its pathway.

1. Adenylate kinase (Inorganic triphosphate) (ADK2), EC 2.7.4.3
   AMP + Inorganic triphosphate <=> ADP + Diphosphate  (cytosol)
   Genes: WP_009499036.1

2. CMP deaminase (CMPDAi), EC 3.5.4.12
   CMP + H+ + H2O => Ammonium + UMP  (cytosol)
   Genes: WP_009496946.1

3. CTP synthase  NH3 (CTPS1), EC 6.3.4.2
   ATP + Ammonium + UTP => ADP + CTP + 2 H+ + Phosphate  (cytosol)
   Genes: WP_040758515.1

4. 5-Methylcytosine aminohydrolase (MCSNAH), EC 3.5.4.1
   H+ + H2O + 5-Methylcytosine <=> Ammonium + Thymine  (cytosol)
   Genes: WP_009499383.1

Genes: WP_009499036.1, WP_009496946.1, WP_040758515.1, WP_009499383.1